Pathway: Glycolysis / Gluconeogenesis - Serratia proteamaculans
KEGG pathway spe00010
Organism: Serratia proteamaculans (Prokaryotes > Bacteria > Enterobacteria > Serratia)
Derived from the reference map by orthology, which does not show that the pathway is active here.
Class: Metabolism > Carbohydrate metabolism

Glycolysis is the process of converting glucose into pyruvate and generating small amounts of ATP (energy) and NADH (reducing power). It is a central pathway that produces important precursor metabolites: six-carbon compounds of glucose-6P and fructose-6P and three-carbon compounds of glycerone-P, glyceraldehyde-3P, glycerate-3P, phosphoenolpyruvate, and pyruvate. Acetyl-CoA, another important precursor metabolite, is produced by oxidative decarboxylation of pyruvate. When the enzyme genes of this pathway are examined in completely sequenced genomes, the reaction steps of three-carbon compounds from glycerone-P to pyruvate form a conserved core module, which is found in almost all organisms and which sometimes contains operon structures in bacterial genomes. Gluconeogenesis is a synthesis pathway of glucose from noncarbohydrate precursors. It is essentially a reversal of glycolysis with minor variations of alternative paths.

[Glycolysis (Embden-Meyerhof pathway), glucose => pyruvate (module M00001, complete in this genome)]
1) alpha-D-Glucose => alpha-D-Glucose 6-phosphate. ATP + alpha-D-Glucose <=> ADP + alpha-D-Glucose 6-phosphate (R01786, EC 2.7.1.2). Catalysed by glucokinase: Spro_3407.
2) alpha-D-Glucose 6-phosphate <=> D-Fructose 6-phosphate (R13199, EC 5.3.1.9). Catalysed by glucose-6-phosphate isomerase: Spro_4477; glucose-6-phosphate isomerase, archaeal: Spro_4276, Spro_4277.
3) D-Fructose 6-phosphate => D-Fructose 1,6-bisphosphate. ATP + D-Fructose 6-phosphate <=> ADP + D-Fructose 1,6-bisphosphate (R00756, EC 2.7.1.11). Catalysed by 6-phosphofructokinase 1: Spro_2258, Spro_4807.
4) D-Fructose 1,6-bisphosphate <=> Glycerone phosphate + D-Glyceraldehyde 3-phosphate (R01068, EC 4.1.2.13). Catalysed by fructose-bisphosphate aldolase, class II: Spro_1033, Spro_2255, Spro_3944; fructose-bisphosphate aldolase, class I: Spro_3568.
5) Glycerone phosphate <=> D-Glyceraldehyde 3-phosphate. D-Glyceraldehyde 3-phosphate <=> Glycerone phosphate (R01015, EC 5.3.1.1). Catalysed by triosephosphate isomerase (TIM): Spro_4805.
6) D-Glyceraldehyde 3-phosphate <=> 3-Phospho-D-glyceroyl phosphate. D-Glyceraldehyde 3-phosphate + Orthophosphate + NAD+ <=> 3-Phospho-D-glyceroyl phosphate + NADH + H+ (R01061, EC 1.2.1.12). Catalysed by glyceraldehyde 3-phosphate dehydrogenase (phosphorylating): Spro_2728, Spro_3119.
7) 3-Phospho-D-glyceroyl phosphate <=> 3-Phospho-D-glycerate. ATP + 3-Phospho-D-glycerate <=> ADP + 3-Phospho-D-glyceroyl phosphate (R01512, EC 2.7.2.3). Catalysed by phosphoglycerate kinase: Spro_3945.
8) 3-Phospho-D-glycerate <=> 2-Phospho-D-glycerate. 2-Phospho-D-glycerate <=> 3-Phospho-D-glycerate (R01518, EC 5.4.2.11, 5.4.2.12). Catalysed by 2,3-bisphosphoglycerate-dependent phosphoglycerate mutase: Spro_1288; 2,3-bisphosphoglycerate-independent phosphoglycerate mutase: Spro_4819; 2,3-bisphosphoglycerate-dependent phosphoglycerate mutase: Spro_0678.
9) 2-Phospho-D-glycerate <=> Phosphoenolpyruvate. 2-Phospho-D-glycerate <=> Phosphoenolpyruvate + H2O (R00658, EC 4.2.1.11). Catalysed by enolase 1/2/3: Spro_0795.
10) Phosphoenolpyruvate => Pyruvate. ATP + Pyruvate <=> ADP + Phosphoenolpyruvate (R00200, EC 2.7.1.40). Catalysed by pyruvate kinase: Spro_2187, Spro_2770.

[Gluconeogenesis, oxaloacetate => fructose-6P (module M00003, complete in this genome)]
1) Oxaloacetate => Phosphoenolpyruvate. ATP + Oxaloacetate <=> ADP + Phosphoenolpyruvate + CO2 (R00341, EC 4.1.1.49). Catalysed by phosphoenolpyruvate carboxykinase (ATP): Spro_2098, Spro_4617.
2) Phosphoenolpyruvate <=> 2-Phospho-D-glycerate. Reaction R00658 (Spro_0795), as in step 9 of module M00001.
3) 2-Phospho-D-glycerate <=> 3-Phospho-D-glycerate. Reaction R01518 (Spro_1288, Spro_4819, Spro_0678), as in step 8 of module M00001.
4) 3-Phospho-D-glycerate <=> 3-Phospho-D-glyceroyl phosphate. Reaction R01512 (Spro_3945), as in step 7 of module M00001.
5) 3-Phospho-D-glyceroyl phosphate <=> D-Glyceraldehyde 3-phosphate. Reaction R01061 (Spro_2728, Spro_3119), as in step 6 of module M00001.
6) D-Glyceraldehyde 3-phosphate <=> Glycerone phosphate. Reaction R01015 (Spro_4805), as in step 5 of module M00001.
7) Glycerone phosphate + D-Glyceraldehyde 3-phosphate <=> D-Fructose 1,6-bisphosphate. Reaction R01068 (Spro_1033, Spro_2255, Spro_3944, Spro_3568), as in step 4 of module M00001.
8) D-Fructose 1,6-bisphosphate => D-Fructose 6-phosphate. D-Fructose 1,6-bisphosphate + H2O <=> D-Fructose 6-phosphate + Orthophosphate (R00762, EC 3.1.3.11). Catalysed by fructose-1,6-bisphosphatase II: Spro_4799; fructose-1,6-bisphosphatase I: Spro_0464.

[Pyruvate oxidation, pyruvate => acetyl-CoA (module M00307, complete in this genome)]
1) Pyruvate + Thiamin diphosphate => 2-(alpha-Hydroxyethyl)thiamine diphosphate. Pyruvate + Thiamin diphosphate <=> 2-(alpha-Hydroxyethyl)thiamine diphosphate + CO2 (R00014, EC 1.2.4.1). Catalysed by pyruvate dehydrogenase E1 component: Spro_4011.
2) 2-(alpha-Hydroxyethyl)thiamine diphosphate + Enzyme N6-(lipoyl)lysine <=> [Dihydrolipoyllysine-residue acetyltransferase] S-acetyldihydrolipoyllysine + Thiamin diphosphate (R03270, EC 1.2.4.1). Catalysed by pyruvate dehydrogenase E1 component: Spro_4011.
3) [Dihydrolipoyllysine-residue acetyltransferase] S-acetyldihydrolipoyllysine <=> Acetyl-CoA + Enzyme N6-(dihydrolipoyl)lysine. Acetyl-CoA + Enzyme N6-(dihydrolipoyl)lysine <=> CoA + [Dihydrolipoyllysine-residue acetyltransferase] S-acetyldihydrolipoyllysine (R02569, EC 2.3.1.12). Catalysed by pyruvate dehydrogenase E2 component (dihydrolipoyllysine-residue acetyltransferase): Spro_4010.
- Alternative to steps 1-3: Pyruvate => Acetyl-CoA. Pyruvate + CoA + NAD+ <=> Acetyl-CoA + CO2 + NADH + H+ (R00209, EC 1.2.1.104). Catalysed by pyruvate dehydrogenase E1 component: Spro_4011; dihydrolipoyl dehydrogenase: Spro_4009, Spro_4777; pyruvate dehydrogenase E2 component (dihydrolipoyllysine-residue acetyltransferase): Spro_4010. Alternatively: 2 Reduced ferredoxin + Acetyl-CoA + CO2 + 2 H+ <=> 2 Oxidized ferredoxin + Pyruvate + CoA (R01196, EC 1.2.7.1). Catalysed by pyruvate-ferredoxin/flavodoxin oxidoreductase: Spro_2604. Alternatively: Pyruvate + CoA + Oxidized flavodoxin <=> Acetyl-CoA + CO2 + Reduced flavodoxin (R10866, EC 1.2.8.1). Catalysed by pyruvate-ferredoxin/flavodoxin oxidoreductase: Spro_2604.
4) Enzyme N6-(dihydrolipoyl)lysine <=> Enzyme N6-(lipoyl)lysine. Enzyme N6-(dihydrolipoyl)lysine + NAD+ <=> Enzyme N6-(lipoyl)lysine + NADH + H+ (R07618, EC 1.8.1.4). Catalysed by dihydrolipoyl dehydrogenase: Spro_4009, Spro_4777.

[Further reactions]
- alpha-D-Glucose <=> beta-D-Glucose (R01602, EC 5.1.3.3). Catalysed by aldose 1-epimerase: Spro_1290, Spro_4225.
- beta-D-Glucose => beta-D-Glucose 6-phosphate. ATP + beta-D-Glucose <=> ADP + beta-D-Glucose 6-phosphate (R01600, EC 2.7.1.2). Catalysed by glucokinase: Spro_3407.
- alpha-D-Glucose 6-phosphate <=> beta-D-Glucose 6-phosphate (R02739, EC 5.1.3.15, 5.3.1.9). Catalysed by glucose-6-phosphate 1-epimerase: Spro_2729; glucose-6-phosphate isomerase: Spro_4477; glucose-6-phosphate isomerase, archaeal: Spro_4276, Spro_4277.
- alpha-D-Glucose 6-phosphate <=> beta-D-Fructose 6-phosphate (R02740, EC 5.3.1.9). Catalysed by glucose-6-phosphate isomerase: Spro_4477; glucose-6-phosphate isomerase, archaeal: Spro_4276, Spro_4277.
- Pyruvate <=> Phosphoenolpyruvate. ATP + Pyruvate + H2O <=> AMP + Phosphoenolpyruvate + Orthophosphate (R00199, EC 2.7.9.2). Catalysed by pyruvate, water dikinase: Spro_2174.
- Acetate => Acetyl-CoA. ATP + Acetate + CoA <=> AMP + Diphosphate + Acetyl-CoA (R00235, EC 6.2.1.1). Catalysed by acetyl-CoA synthetase: Spro_0297.
- Acetaldehyde <=> Acetate. Acetaldehyde + NAD+ + H2O <=> Acetate + NADH + H+ (R00710, EC 1.2.1.3). Catalysed by aldehyde dehydrogenase (NAD+): Spro_3867.
- Acetaldehyde <=> Acetate. Acetaldehyde + NADP+ + H2O <=> Acetate + NADPH + H+ (R00711, EC 1.2.1.-). Catalysed by aldehyde dehydrogenase: Spro_2410.
- Ethanol <=> Acetaldehyde. Ethanol + NADP+ <=> Acetaldehyde + NADPH + H+ (R00746, EC 1.1.1.2). Catalysed by alcohol dehydrogenase (NADP+): Spro_4441.
- Ethanol <=> Acetaldehyde. Ethanol + NAD+ <=> Acetaldehyde + NADH + H+ (R00754, EC 1.1.1.1). Catalysed by S-(hydroxymethyl)glutathione dehydrogenase / alcohol dehydrogenase: Spro_1557; acetaldehyde dehydrogenase / alcohol dehydrogenase: Spro_2704; alcohol dehydrogenase, propanol-preferring: Spro_2403; alcohol dehydrogenase: Spro_3658.
- D-Glucose 1-phosphate => alpha-D-Glucose. D-Glucose 1-phosphate + H2O <=> alpha-D-Glucose + Orthophosphate (R00947, EC 3.1.3.10). Catalysed by glucose-1-phosphatase: Spro_3164; glucose-1-phosphatase: Spro_4879.
- D-Glucose 1-phosphate <=> alpha-D-Glucose 6-phosphate (R00959, EC 5.4.2.2). Catalysed by phosphoglucomutase: Spro_1241.
- D-Glucose => alpha-D-Glucose 6-phosphate. Protein N(pi)-phospho-L-histidine + D-Glucose <=> Protein histidine + alpha-D-Glucose 6-phosphate (R02738, EC 2.7.1.199). Catalysed by sugar PTS system EIIA component: Spro_3450; glucose PTS system EIICB or EIICBA component: Spro_1914; maltose/glucose PTS system EIICB component: Spro_2263.
- Salicin => Salicin 6-phosphate. Protein N(pi)-phospho-L-histidine + Salicin <=> Protein histidine + Salicin 6-phosphate (R04394, EC 2.7.1.-). Catalysed by beta-glucoside (arbutin/salicin/cellobiose) PTS system EIICB component: Spro_0576; sugar PTS system EIIA component: Spro_3450.
- Salicin 6-phosphate => beta-D-Glucose 6-phosphate. Salicin 6-phosphate + H2O <=> Salicyl alcohol + beta-D-Glucose 6-phosphate (R05134, EC 3.2.1.86). Catalysed by 6-phospho-beta-glucosidase: Spro_1857, Spro_4591; 6-phospho-beta-glucosidase: Spro_0575, Spro_0836, Spro_2324, Spro_2500, Spro_4221.
- Arbutin => Arbutin 6-phosphate. Protein N(pi)-phospho-L-histidine + Arbutin <=> Protein histidine + Arbutin 6-phosphate (R05132, EC 2.7.1.-). Catalysed by beta-glucoside (arbutin/salicin/cellobiose) PTS system EIICB component: Spro_0576; sugar PTS system EIIA component: Spro_3450.
- Arbutin 6-phosphate => beta-D-Glucose 6-phosphate. Arbutin 6-phosphate + H2O <=> Hydroquinone + beta-D-Glucose 6-phosphate (R05133, EC 3.2.1.86). Catalysed by 6-phospho-beta-glucosidase: Spro_1857, Spro_4591; 6-phospho-beta-glucosidase: Spro_0575, Spro_0836, Spro_2324, Spro_2500, Spro_4221.
- Ethanol => Acetaldehyde. Ethanol + Ubiquinone <=> Acetaldehyde + Ubiquinol (R09479, EC 1.1.5.5). Catalysed by alcohol dehydrogenase (quinone), cytochrome c subunit: Spro_2138.

[Compounds on the reference map, across all species]
Pyruvate; Acetyl-CoA; D-Glucose; Acetate; Oxaloacetate; Thiamin diphosphate; Phosphoenolpyruvate; Acetaldehyde; D-Fructose 6-phosphate; D-Glucose 1-phosphate; Glycerone phosphate; D-Glyceraldehyde 3-phosphate; (S)-Lactate; 3-Phospho-D-glycerate; beta-D-Glucose; 3-Phospho-D-glyceroyl phosphate; alpha-D-Glucose; D-Fructose 1,6-bisphosphate; Ethanol; 2-Phospho-D-glycerate; alpha-D-Glucose 6-phosphate; 2,3-Bisphospho-D-glycerate; beta-D-Glucose 6-phosphate; Salicin; 2-(alpha-Hydroxyethyl)thiamine diphosphate; Arbutin; Arbutin 6-phosphate; Salicin 6-phosphate; Enzyme N6-(lipoyl)lysine; Enzyme N6-(dihydrolipoyl)lysine; [Dihydrolipoyllysine-residue acetyltransferase] S-acetyldihydrolipoyllysine

[Modules complete in this genome]
- Glycolysis, core module involving three-carbon compounds (M00002)
- Gluconeogenesis, oxaloacetate => fructose-6P (M00003)
- Glycolysis (Embden-Meyerhof pathway), glucose => pyruvate (M00001)
- Pyruvate oxidation, pyruvate => acetyl-CoA (M00307)

[Related pathways]
- Citrate cycle (TCA cycle); Pentose phosphate pathway; Starch and sucrose metabolism; Pyruvate metabolism; Propanoate metabolism; Carbon fixation by Calvin cycle
